Organism: Citrus clementina
Source: MapMan bin assignment (PLAZA 5.0)

Genes assigned to this bin (1):
- LOC18039720 (protein GAMETE EXPRESSED 1)

MapMan bin: Cell cycle organisation > germline development > embryogenesis > regulatory factor (GEX1)
Identifier: 13.7.4.1
Parent bin: Cell cycle organisation > germline development > embryogenesis
